Organism: Colletotrichum orchidophilum. Proteins placed by automatic annotation (unreviewed entries).

Sub-pathway: (R)-lactate from methylglyoxal
Step 1 of 2: lactoylglutathione lyase (EC 4.4.1.5). Genes: CORC01_06693 (A0A1G4B9D8)
  (R)-S-lactoylglutathione = methylglyoxal + glutathione [RHEA:19069]
Step 2 of 2: hydroxyacylglutathione hydrolase (EC 3.1.2.6). Genes: CORC01_08785 (A0A1G4B3L9)
  an S-(2-hydroxyacyl)glutathione + H2O = a 2-hydroxy carboxylate + glutathione + H(+) [RHEA:21864]

Pathway: methylglyoxal degradation (secondary metabolite metabolism) in Colletotrichum orchidophilum.
